A KEGG organism pathway
Organism: Erwinia pyri (Prokaryotes > Bacteria > Enterobacteria > Erwinia)
Derived from the reference map by orthology, which does not show that the pathway is active here.

[Reactions]
* Malonyl-CoA + Acyl-carrier protein => Malonyl-[acyl-carrier protein]. Malonyl-CoA + Acyl-carrier protein <=> CoA + Malonyl-[acyl-carrier protein] (R01626, EC 2.3.1.39). Catalysed by [acyl-carrier-protein] S-malonyltransferase: fabD (Q3V30_08230).
* Apo-[acyl-carrier protein] => Acyl-carrier protein. CoA + Apo-[acyl-carrier protein] <=> Adenosine 3',5'-bisphosphate + Acyl-carrier protein (R01625, EC 2.7.8.7). Catalysed by holo-[acyl-carrier protein] synthase: acpS (Q3V30_05490); enterobactin synthetase component D / holo-[acyl-carrier protein] synthase: Q3V30_06910.

[Other genes on the map]
* /: holo-[acyl-carrier protein] synthase [EC:6.3.2.14 2.7.8.7]
* acpP (Q3V30_08240): (GenBank) acyl carrier protein [K02078]
* Q3V30_13555: acyl carrier protein [K02078]
* Q3V30_13560: phosphopantetheine-binding protein [K02078]

This pathway is Mycolic acid biosynthesis - Erwinia pyri.
KEGG pathway epi00074
Class: Metabolism > Lipid metabolism
